MapMan bin: Vesicle trafficking > exocytic trafficking > exocytosis regulation
Species: Schrenkiella parvula
Database: MapMan bin assignment (PLAZA 5.0)
Identifier: 22.5.2
Parent bin: Vesicle trafficking > exocytic trafficking
Child terms with annotated genes: Vesicle trafficking > exocytic trafficking > exocytosis regulation > Exocyst-associated SCD complex (5); Vesicle trafficking > exocytic trafficking > exocytosis regulation > regulatory protein (SCAMP) (6); Vesicle trafficking > exocytic trafficking > exocytosis regulation > regulatory protein (NERD1) (1)

Vesicle trafficking > exocytic trafficking > exocytosis regulation > Exocyst-associated SCD complex (5):
Sp1g35950, Sp2g23530, Sp5g13190, Sp6g30730, Sp7g23050

Vesicle trafficking > exocytic trafficking > exocytosis regulation > regulatory protein (SCAMP) (6):
Sp4g17780, Sp1g27710, Sp1g09850, Sp2g03230, Sp1g02480, Sp3g34090

Vesicle trafficking > exocytic trafficking > exocytosis regulation > regulatory protein (NERD1) (1):
Sp5g11160
